EMBL GEMs Cupriavidus pauculus KF709: Tyrosine, Tryptophan, and Phenylalanine Metabolism
Organism: Cupriavidus pauculus KF709
19 reactions and 30 genes.
The model file names no subsystems; reactions are grouped by the subsystem or pathway that their identifiers have in BiGG, VMH, KEGG or MetaCyc, so a group may be only a fragment of its pathway.

- D-Erythrose 4-phosphate + H2O + Phosphoenolpyruvate → 2-Dehydro-3-deoxy-D-arabino-heptonate 7-phosphate + Phosphate in the cytosol. 3-deoxy-D-arabino-heptulosonate 7-phosphate synthetase (EC 2.5.1.54), encoded by WP_099047634.1.
- 2-Dehydro-3-deoxy-D-arabino-heptonate 7-phosphate → 3-Dehydroquinate + Phosphate in the cytosol. 3-dehydroquinate synthase (EC 4.2.3.4), encoded by WP_061956493.1.
- 3-Dehydroquinate → 3-Dehydroshikimate + H2O in the cytosol. 3-dehydroquinate dehydratase, irreversible (EC 4.2.1.10), encoded by aroQ [WP_061955391_1] or WP_061957087.1 or WP_099047545.1.
- 3-Dehydroshikimate + H+ + Nicotinamide adenine dinucleotide phosphate - reduced ⇌ Nicotinamide adenine dinucleotide phosphate + Shikimate in the cytosol. Shikimate dehydrogenase (EC 1.1.1.282), encoded by WP_061955407.1.
- ATP + Shikimate → ADP + H+ + Shikimate 5-phosphate in the cytosol. Shikimate kinase (EC 2.7.1.71), encoded by WP_061957477.1 or K8O84_RS06640 [WP_099047563_1].
- Phosphoenolpyruvate + Shikimate 5-phosphate ⇌ 5-O-(1-Carboxyvinyl)-3-phosphoshikimate + Phosphate in the cytosol. 3-phosphoshikimate 1-carboxyvinyltransferase (EC 2.5.1.19), encoded by K8O84_RS12665 [WP_061957580_1] or WP_061957603.1.
- 5-O-(1-Carboxyvinyl)-3-phosphoshikimate → Chorismate + Phosphate in the cytosol. Chorismate synthase (EC 4.2.3.5), encoded by aroC [WP_061959766_1].
- Chorismate + L-Glutamine → Anthranilate + L-Glutamate + H+ + Pyruvate in the cytosol. Anthranilate synthase (EC 4.1.3.27), encoded by trpE [WP_061952985_1] and WP_061953234.1.
- Anthranilate + 5-Phospho-alpha-D-ribose 1-diphosphate → Diphosphate + N-(5-Phospho-D-ribosyl)anthranilate in the cytosol. Anthranilate phosphoribosyltransferase (EC 2.4.2.18), encoded by trpD [WP_061953236_1] or ybiB [WP_061957232_1].
- N-(5-Phospho-D-ribosyl)anthranilate → 1-(2-Carboxyphenylamino)-1-deoxy-D-ribulose 5-phosphate in the cytosol. Phosphoribosylanthranilate isomerase (irreversible) (EC 5.3.1.24), encoded by K8O84_RS01950 [WP_061957859_1].
- 1-(2-Carboxyphenylamino)-1-deoxy-D-ribulose 5-phosphate + H+ → C'-(3-Indolyl)-glycerol 3-phosphate + CO2 + H2O in the cytosol. Indole-3-glycerol-phosphate synthase (EC 4.1.1.48), encoded by WP_061953238.1.
- C'-(3-Indolyl)-glycerol 3-phosphate + L-Serine → Glyceraldehyde 3-phosphate + H2O + L-Tryptophan in the cytosol. Tryptophan synthase (indoleglycerol phosphate) (EC 4.2.1.20), encoded by WP_061957860.1 and trpA [WP_061957886_1].
- C'-(3-Indolyl)-glycerol 3-phosphate → Glyceraldehyde 3-phosphate + Indole in the cytosol. Tryptophan synthase (indoleglycerol phosphate) (EC 4.2.1.20), encoded by trpA [WP_061957886_1].
- Indole + L-Serine → H2O + L-Tryptophan in the cytosol. Tryptophan synthase (indole) (EC 4.2.1.20), encoded by WP_061957860.1.
- 2-Oxoglutarate + L-Phenylalanine ⇌ L-Glutamate + Phenylpyruvate in the cytosol. Phenylalanine transaminase (EC 2.6.1.9), encoded by WP_061953080.1 or K8O84_RS11670 [WP_061954898_1] or WP_061955752.1 or WP_061956021.1 or K8O84_RS20155 [WP_061957085_1] or WP_061957579.1 or WP_061958667.1 or WP_061959083.1 or K8O84_RS10215 [WP_061959176_1] or WP_061959549.1.
- 2-Oxoglutarate + L-Tyrosine ⇌ 3-(4-Hydroxyphenyl)pyruvate + L-Glutamate in the cytosol. Tyrosine transaminase (EC 2.6.1.1, 2.6.1.5, 2.6.1.57), encoded by WP_061956021.1 or K8O84_RS20155 [WP_061957085_1] or WP_061957579.1 or WP_061958667.1 or WP_061959083.1 or K8O84_RS10215 [WP_061959176_1] or WP_061959549.1.
- Chorismate → Prephenate in the cytosol. Chorismate mutase (EC 5.4.99.5), encoded by pheA [WP_061957578_1].
- Nicotinamide adenine dinucleotide + Prephenate → 3-(4-Hydroxyphenyl)pyruvate + CO2 + Nicotinamide adenine dinucleotide - reduced in the cytosol. Prephenate dehydrogenase (EC 1.3.1.12), encoded by K8O84_RS12665 [WP_061957580_1].
- H+ + Prephenate → CO2 + H2O + Phenylpyruvate in the cytosol. Prephenate dehydratase (EC 4.2.1.91), encoded by pheA [WP_061957578_1].